# Cobalamin transport and metabolism - Methylocystis hydrogenophila
KEGG pathway msc04980
Organism: Methylocystis hydrogenophila (Prokaryotes > Bacteria > Alphaproteobacteria > Methylocystis)
Derived from the reference map by orthology, which does not show that the pathway is active here.
Class: Organismal Systems > Digestive system

[Interactions and regulation (reference wiring, genes placed by orthology)]
- BN69_2222 [MMAB] activates Cob(II)alamin by binding.
- Cobamide coenzyme activates BN69_0753 [MUT]/BN69_3344 [MUT].

[Genes]
- BN69_2222: PduO protein [K00798; EC 2.5.1.17]
- BN69_0753: Methylmalonyl-CoA mutase [K01847; EC 5.4.99.2]
- BN69_3344: Methylmalonyl-CoA mutase, large subunit [K01847; EC 5.4.99.2]
- MTR (BN69_2262): Vitamin-B12 dependent methionine synthase [K00548; EC 2.1.1.13]
